AGORA2 Dehalobacterium formicoaceticum DMC: Methionine and cysteine metabolism
Organism: Dehalobacterium formicoaceticum DMC
12 reactions and 26 genes.

reaction | equation | compartment | EC | gene rule | PMID
Adenosylhomocysteinase | S-Adenosyl-L-homocysteine + H2O ⇌ Adenosine + L-homocysteine | cytosol | 3.3.1.1 | CEQ75_RS14605 | -
O-Acetyl-L-homoserine acetate-lyase | O-Acetyl-L-homoserine + Reduced thioredoxin + thiosulfate(2-) ⇌ Acetate + H+ + L-homocysteine + Sulfite + Oxidized thioredoxin | cytosol | 2.5.1.49 | CEQ75_RS17920 | -
cysteine synthase (Thiosulfate) | O-Acetyl-L-serine + Reduced thioredoxin + thiosulfate(2-) ⇌ Acetate + L-cysteine + H+ + Sulfite + Oxidized thioredoxin | cytosol | 2.5.1.47 | CEQ75_RS14855 or CEQ75_RS17915 or CEQ75_RS01465 | -
L-methionine-S-oxide reductase, reversible | L-Methionine Sulfoxide + Reduced thioredoxin ⇌ H2O + L-methionine + Oxidized thioredoxin | cytosol | 1.8.4.13, 1.8.4.14 | CEQ75_RS14130 | -
Methionine Adenosyltransferase | ATP + H2O + L-methionine → S-Adenosyl-L-methionine + phosphate + Diphosphate | cytosol | 2.5.1.6 | CEQ75_RS10710 or CEQ75_RS06785 or CEQ75_RS09140 | -
5-MethyltetrahydrofolateL-homocysteine S-methyltransferase | 5-Methyltetrahydrofolate + L-homocysteine ⇌ H+ + L-methionine + 5,6,7,8-Tetrahydrofolate | cytosol | 2.1.1.13 | CEQ75_RS12115 or CEQ75_RS17750 or CEQ75_RS00040 or CEQ75_RS09440 or CEQ75_RS17960 or CEQ75_RS08675 or CEQ75_RS11545 or CEQ75_RS17955 or CEQ75_RS08860 or CEQ75_RS14500 or CEQ75_RS01655 or CEQ75_RS08665 | -
O-acetylhomoserine (thiol)-lyase | O-Acetyl-L-homoserine + Hydrogen sulfide → Acetate + H+ + L-homocysteine | cytosol | 2.5.1.49 | CEQ75_RS17920 | -
homoserine O-succinyltransferase | L-homoserine + Succinyl-CoA → CoA + O-Succinyl-L-homoserine | cytosol | 2.3.1.46 | CEQ75_RS17935 | -
O-succinylhomoserine lyase (H2S), irreversible | Hydrogen sulfide + O-Succinyl-L-homoserine → H+ + L-homocysteine + Succinate | cytosol | 4.2.99.9 | CEQ75_RS17920 | -
Serine acetyltransferase (EC 2.3.1.30) | Acetyl-CoA + L-serine → O-Acetyl-L-serine + CoA | cytosol | 2.3.1.30 | CEQ75_RS05570 | -
cysteine synthase | O-Acetyl-L-serine + Hydrogen sulfide → Acetate + L-cysteine + H+ | cytosol | 2.5.1.47 | CEQ75_RS14855 or CEQ75_RS01465 or CEQ75_RS17915 | -
L-Serine Ammonia-Lyase Ec:4.3.1.17 | L-serine → Ammonium + Pyruvate | cytosol | 4.3.1.17 | CEQ75_RS08220 and (CEQ75_RS00385 or CEQ75_RS08225) | -